Folate biosynthesis - Pseudomonas lurida
KEGG pathway pfx00790
Organism: Pseudomonas lurida (Prokaryotes > Bacteria > other Gammaproteobacteria > Pseudomonas)
Genes are placed on KEGG's reference pathway by orthology. The organism may not use every step.
Class: Metabolism > Metabolism of cofactors and vitamins

Tetrahydrofolate biosynthesis, GTP => THF (module M00126, complete in this genome):
Step 1: GTP => Formamidopyrimidine nucleoside triphosphate. GTP + H2O <=> Formamidopyrimidine nucleoside triphosphate (R00428, EC 3.5.4.16). Catalysed by GTP cyclohydrolase IA: A7318_10345, A7318_18480, A7318_21550; GTP cyclohydrolase IB: A7318_27130.
Step 2: Formamidopyrimidine nucleoside triphosphate => 2,5-Diaminopyrimidine nucleoside triphosphate. Formamidopyrimidine nucleoside triphosphate + H2O <=> 2,5-Diaminopyrimidine nucleoside triphosphate + Formate (R05046, EC 3.5.4.16). Catalysed by GTP cyclohydrolase IA: A7318_10345, A7318_18480, A7318_21550; GTP cyclohydrolase IB: A7318_27130.
Step 3: 2,5-Diaminopyrimidine nucleoside triphosphate <=> 2,5-Diamino-6-(5'-triphosphoryl-3',4'-trihydroxy-2'-oxopentyl)-amino-4-oxopyrimidine (R05048, EC 3.5.4.16). Catalysed by GTP cyclohydrolase IA: A7318_10345, A7318_18480, A7318_21550; GTP cyclohydrolase IB: A7318_27130.
Step 4: 2,5-Diamino-6-(5'-triphosphoryl-3',4'-trihydroxy-2'-oxopentyl)-amino-4-oxopyrimidine => 7,8-Dihydroneopterin 3'-triphosphate. 7,8-Dihydroneopterin 3'-triphosphate + H2O <=> 2,5-Diamino-6-(5'-triphosphoryl-3',4'-trihydroxy-2'-oxopentyl)-amino-4-oxopyrimidine (R04639, EC 3.5.4.16). Catalysed by GTP cyclohydrolase IA: A7318_10345, A7318_18480, A7318_21550; GTP cyclohydrolase IB: A7318_27130.
Step 5: 7,8-Dihydroneopterin 3'-triphosphate => Dihydroneopterin phosphate. Reaction R04638. No gene is listed for this step.
Step 6: Dihydroneopterin phosphate => 7,8-Dihydroneopterin. Reaction R04621. No gene is listed for this step.
Alternative to steps 5-6: 7,8-Dihydroneopterin 3'-triphosphate => 7,8-Dihydroneopterin. 7,8-Dihydroneopterin 3'-triphosphate + 3 H2O <=> 7,8-Dihydroneopterin + 3 Orthophosphate (R04620, EC 3.1.3.1). Catalysed by alkaline phosphatase D: A7318_03415, A7318_08315.
Step 7: 7,8-Dihydroneopterin => 6-(Hydroxymethyl)-7,8-dihydropterin. 7,8-Dihydroneopterin <=> Glycolaldehyde + 6-(Hydroxymethyl)-7,8-dihydropterin (R03504, EC 4.1.2.25). Catalysed by 7,8-dihydroneopterin aldolase/epimerase/oxygenase: A7318_24685.
Step 8: 6-(Hydroxymethyl)-7,8-dihydropterin => 6-Hydroxymethyl-7,8-dihydropterin diphosphate. ATP + 6-(Hydroxymethyl)-7,8-dihydropterin <=> AMP + 6-Hydroxymethyl-7,8-dihydropterin diphosphate (R03503, EC 2.7.6.3). Catalysed by 2-amino-4-hydroxy-6-hydroxymethyldihydropteridine diphosphokinase: A7318_22950, A7318_24680.
Step 9: From the product of step 7: 6-(Hydroxymethyl)-7,8-dihydropterin => Dihydropteroate. 6-(Hydroxymethyl)-7,8-dihydropterin + 4-Aminobenzoate <=> Dihydropteroate + H2O (R03066, EC 2.5.1.15). Catalysed by dihydropteroate synthase: A7318_23050.
Step 10: From the product of step 8: 6-Hydroxymethyl-7,8-dihydropterin diphosphate => Dihydropteroate. 6-Hydroxymethyl-7,8-dihydropterin diphosphate + 4-Aminobenzoate <=> Diphosphate + Dihydropteroate (R03067, EC 2.5.1.15). Catalysed by dihydropteroate synthase: A7318_23050.
Step 11: Dihydropteroate => Dihydrofolate. ATP + Dihydropteroate + L-Glutamate <=> ADP + Orthophosphate + Dihydrofolate (R02237, EC 6.3.2.12, 6.3.2.17). Catalysed by dihydrofolate synthase / folylpolyglutamate synthase: A7318_17725.
Step 12: Dihydrofolate <=> Tetrahydrofolate. Tetrahydrofolate + NAD+ <=> Dihydrofolate + NADH + H+ (R00936, EC 1.5.1.3). Catalysed by dihydrofolate reductase: A7318_25700; dihydromonapterin reductase / dihydrofolate reductase: A7318_21555. Alternatively: Tetrahydrofolate + NADP+ <=> Dihydrofolate + NADPH + H+ (R00939, EC 1.5.1.3). Catalysed by dihydrofolate reductase: A7318_25700; dihydromonapterin reductase / dihydrofolate reductase: A7318_21555.

PreQ1 biosynthesis, GTP => 7-Aminomethyl-7-deazaguanine (module M00988, complete in this genome):
Step 1: GTP => Formamidopyrimidine nucleoside triphosphate. Reaction R00428 (A7318_10345, A7318_18480, A7318_21550, A7318_27130), as in step 1 of module M00126.
Step 2: Formamidopyrimidine nucleoside triphosphate => 2,5-Diaminopyrimidine nucleoside triphosphate. Reaction R05046 (A7318_10345, A7318_18480, A7318_21550, A7318_27130), as in step 2 of module M00126.
Step 3: 2,5-Diaminopyrimidine nucleoside triphosphate => 2,5-Diamino-6-(5'-triphosphoryl-3',4'-trihydroxy-2'-oxopentyl)-amino-4-oxopyrimidine. Reaction R05048 (A7318_10345, A7318_18480, A7318_21550, A7318_27130), as in step 3 of module M00126.
Step 4: 2,5-Diamino-6-(5'-triphosphoryl-3',4'-trihydroxy-2'-oxopentyl)-amino-4-oxopyrimidine => 7,8-Dihydroneopterin 3'-triphosphate. Reaction R04639 (A7318_10345, A7318_18480, A7318_21550, A7318_27130), as in step 4 of module M00126.
Step 5: 7,8-Dihydroneopterin 3'-triphosphate => 6-Carboxy-5,6,7,8-tetrahydropterin. 7,8-Dihydroneopterin 3'-triphosphate + H2O <=> 6-Carboxy-5,6,7,8-tetrahydropterin + Acetaldehyde + Triphosphate (R09959, EC 4.1.2.50). Catalysed by 6-pyruvoyltetrahydropterin/6-carboxytetrahydropterin synthase: A7318_09045.
Step 6: 6-Carboxy-5,6,7,8-tetrahydropterin => 7-Carboxy-7-carbaguanine. 6-Carboxy-5,6,7,8-tetrahydropterin <=> 7-Carboxy-7-carbaguanine + Ammonia (R10002, EC 4.3.99.3). Catalysed by 7-carboxy-7-deazaguanine synthase: A7318_22730.
Step 7: 7-Carboxy-7-carbaguanine => 7-Cyano-7-carbaguanine. 2 ATP + Ammonia + 7-Carboxy-7-carbaguanine <=> 2 AMP + 2 Diphosphate + 7-Cyano-7-carbaguanine (R09978, EC 6.3.4.20). Catalysed by 7-cyano-7-deazaguanine synthase: A7318_22735.
Step 8: 7-Cyano-7-carbaguanine => 7-Aminomethyl-7-carbaguanine. 7-Aminomethyl-7-carbaguanine + 2 NADP+ <=> 7-Cyano-7-carbaguanine + 2 NADPH + 2 H+ (R07605, EC 1.7.1.13). Catalysed by 7-cyano-7-deazaguanine reductase: A7318_07040.

Molybdenum cofactor biosynthesis, GTP => molybdenum cofactor (module M00880, complete in this genome):
Step 1: GTP => (8S)-3',8-Cyclo-7,8-dihydroguanosine 5'-triphosphate. GTP + S-Adenosyl-L-methionine + Reduced acceptor <=> (8S)-3',8-Cyclo-7,8-dihydroguanosine 5'-triphosphate + 5'-Deoxyadenosine + L-Methionine + Acceptor (R09394, EC 4.1.99.22). Catalysed by GTP 3',8-cyclase: A7318_20335.
Step 2: (8S)-3',8-Cyclo-7,8-dihydroguanosine 5'-triphosphate => Precursor Z. (8S)-3',8-Cyclo-7,8-dihydroguanosine 5'-triphosphate + H2O <=> Precursor Z + Diphosphate (R11372, EC 4.6.1.17). Catalysed by cyclic pyranopterin monophosphate synthase: A7318_04310.
Step 3: Precursor Z => Molybdopterin. Precursor Z + 2 Thiocarboxy-[sulfur-carrier protein] <=> Molybdopterin + 2 Sulfur-carrier protein (R09395, EC 2.8.1.12). Catalysed by molybdopterin synthase catalytic subunit: A7318_04320.
Step 4: Molybdopterin => Adenylated molybdopterin. ATP + Molybdopterin <=> Diphosphate + Adenylated molybdopterin (R09726, EC 2.7.7.75). Catalysed by molybdopterin adenylyltransferase: A7318_07790.
Step 5: Adenylated molybdopterin => Molybdoenzyme molybdenum cofactor. Adenylated molybdopterin + Molybdate <=> Molybdoenzyme molybdenum cofactor + AMP + H2O (R09735, EC 2.10.1.1). Catalysed by molybdopterin molybdotransferase: A7318_07795.

Further reactions:
GTP => 2,5-Diamino-6-(5-phospho-D-ribosylamino)pyrimidin-4(3H)-one. GTP + 4 H2O <=> Formate + 2,5-Diamino-6-(5-phospho-D-ribosylamino)pyrimidin-4(3H)-one + 2 Orthophosphate (R00425, EC 3.5.4.25). Catalysed by GTP cyclohydrolase II: A7318_23950; 3,4-dihydroxy 2-butanone 4-phosphate synthase / GTP cyclohydrolase II: A7318_23925.
7,8-Dihydroneopterin 3'-triphosphate => 6-Pyruvoyltetrahydropterin. 7,8-Dihydroneopterin 3'-triphosphate <=> 6-Pyruvoyltetrahydropterin + Triphosphate (R04286, EC 4.2.3.12). Catalysed by 6-pyruvoyltetrahydropterin/6-carboxytetrahydropterin synthase: A7318_09045.
7,8-Dihydroneopterin 3'-triphosphate <=> 7,8-Dihydromonapterin 3'-triphosphate (R11082, EC 5.1.99.7). Catalysed by D-erythro-7,8-dihydroneopterin triphosphate epimerase: folX (A7318_21545).
7,8-Dihydroneopterin => 7,8-Dihydroxanthopterin. 7,8-Dihydroneopterin + Oxygen <=> 7,8-Dihydroxanthopterin + Formate + Glycolaldehyde (R11037, EC 1.13.11.81). Catalysed by 7,8-dihydroneopterin aldolase/epimerase/oxygenase: A7318_24685.
7,8-Dihydroneopterin <=> 7,8-Dihydromonapterin (R11073, EC 5.1.99.8). Catalysed by 7,8-dihydroneopterin aldolase/epimerase/oxygenase: A7318_24685.
7,8-Dihydromonapterin => 5,6,7,8-Tetrahydromonapterin. 5,6,7,8-Tetrahydromonapterin + NADP+ <=> 7,8-Dihydromonapterin + NADPH + H+ (R11019, EC 1.5.1.50). Catalysed by dihydromonapterin reductase / dihydrofolate reductase: A7318_21555.
Dihydrofolate <=> Folate. Dihydrofolate + NAD+ <=> Folate + NADH + H+ (R02235, EC 1.5.1.3). Catalysed by dihydrofolate reductase: A7318_25700.
Folate => Tetrahydrofolate. Tetrahydrofolate + 2 NAD+ <=> Folate + 2 NADH + 2 H+ (R00937, EC 1.5.1.3). Catalysed by dihydrofolate reductase: A7318_25700.
Tetrahydrofolate <=> THF-L-glutamate. ATP + Tetrahydrofolate + L-Glutamate <=> ADP + Orthophosphate + THF-L-glutamate (R00942, EC 6.3.2.17). Catalysed by dihydrofolate synthase / folylpolyglutamate synthase: A7318_17725.
Folate => Tetrahydrofolate. Tetrahydrofolate + 2 NADP+ <=> Folate + 2 NADPH + 2 H+ (R00940, EC 1.5.1.3). Catalysed by dihydrofolate reductase: A7318_25700.
Dihydrofolate <=> Folate. Dihydrofolate + NADP+ <=> Folate + NADPH + H+ (R02236, EC 1.5.1.3). Catalysed by dihydrofolate reductase: A7318_25700.
Tetrahydrobiopterin => 4a-Hydroxytetrahydrobiopterin. L-Phenylalanine + Tetrahydrobiopterin + Oxygen <=> L-Tyrosine + 4a-Hydroxytetrahydrobiopterin (R07211, EC 1.14.16.1). Catalysed by phenylalanine-4-hydroxylase: A7318_19015.
4a-Hydroxytetrahydrobiopterin => Dihydrobiopterin. 4a-Hydroxytetrahydrobiopterin <=> Dihydrobiopterin + H2O (R04734, EC 4.2.1.96). Catalysed by 4a-hydroxytetrahydrobiopterin dehydratase: A7318_19020.
7,8-Dihydrobiopterin => Tetrahydrobiopterin. Tetrahydrobiopterin + NADP+ <=> 7,8-Dihydrobiopterin + NADPH + H+ (R11765, EC 1.5.1.3). Catalysed by dihydrofolate reductase: A7318_25700.
Molybdoenzyme molybdenum cofactor => Guanylyl molybdenum cofactor. Molybdoenzyme molybdenum cofactor + GTP <=> Guanylyl molybdenum cofactor + Diphosphate (R11581, EC 2.7.7.77). Catalysed by molybdenum cofactor guanylyltransferase: A7318_07785.
Molybdoenzyme molybdenum cofactor => Cytidylyl molybdenum cofactor. Molybdoenzyme molybdenum cofactor + CTP <=> Cytidylyl molybdenum cofactor + Diphosphate (R11582, EC 2.7.7.76). Catalysed by molybdenum cofactor cytidylyltransferase: A7318_20430.
Chorismate => 4-Amino-4-deoxychorismate. Chorismate + L-Glutamine <=> 4-Amino-4-deoxychorismate + L-Glutamate (R01716, EC 2.6.1.85). Catalysed by para-aminobenzoate synthetase component I: A7318_19885.
4-Amino-4-deoxychorismate => 4-Aminobenzoate. 4-Amino-4-deoxychorismate <=> 4-Aminobenzoate + Pyruvate (R05553, EC 4.1.3.38). Catalysed by 4-amino-4-deoxychorismate lyase: A7318_20365.
THF-polyglutamate <=> THF-polyglutamate. ATP + THF-polyglutamate(n) + L-Glutamate <=> ADP + Orthophosphate + THF-polyglutamate(n+1) (R04241, EC 6.3.2.17). Catalysed by dihydrofolate synthase / folylpolyglutamate synthase: A7318_17725.

Modules complete in this genome:
Tetrahydrofolate biosynthesis, GTP => THF (M00126)
Molybdenum cofactor biosynthesis, GTP => molybdenum cofactor (M00880)
PreQ1 biosynthesis, GTP => 7-Aminomethyl-7-deazaguanine (M00988)
